A KEGG organism pathway
Organism: Deinococcus wulumuqiensis (Prokaryotes > Bacteria > Deinococcota > Deinococcus)
Genes are placed on KEGG's reference pathway by orthology. The organism may not use every step.

## Genes
DVJ83_05985: long-chain fatty acid--CoA ligase [K01897; EC 6.2.1.3]
DVJ83_16350: acyl-CoA synthetase [K01897; EC 6.2.1.3]
DVJ83_05265: CoA pyrophosphatase [K17879; EC 3.6.1.77]
DVJ83_04095: alanine--glyoxylate aminotransferase family protein [K00830; EC 2.6.1.44, 2.6.1.45, 2.6.1.51]
DVJ83_03355: NADP-dependent isocitrate dehydrogenase [K00031; EC 1.1.1.42]
DVJ83_01425: catalase [K03781; EC 1.11.1.6]
DVJ83_14715: catalase [K03781; EC 1.11.1.6]
DVJ83_03315: superoxide dismutase [K04565; EC 1.15.1.1]
DVJ83_04845: superoxide dismutase [Mn] [K04564; EC 1.15.1.1]
DVJ83_13685: superoxide dismutase

This pathway is Peroxisome - Deinococcus wulumuqiensis.
KEGG pathway dwu04146
Class: Cellular Processes > Transport and catabolism
